Organism: Podargus strigoides. Proteins placed by automatic annotation (unreviewed entries).

Member: gluconokinase (EC 2.7.1.12). Genes: Idnk (PODSTR_R12945, A0A7L4HCV1)
  D-gluconate + ATP = 6-phospho-D-gluconate + ADP + H(+) [RHEA:19433]

Pathway: D-gluconate degradation (carbohydrate acid metabolism) in Podargus strigoides.
